Pinene, camphor and geraniol degradation - Azospirillum ramasamyi
KEGG pathway azm00907
Organism: Azospirillum ramasamyi (Prokaryotes > Bacteria > Alphaproteobacteria > Azospirillum)
Derived from the reference map by orthology, which does not show that the pathway is active here.
Class: Metabolism > Metabolism of terpenoids and polyketides

[Reactions]
3-Hydroxy-3-(4-methylpent-3-en-1-yl)glutaryl-CoA => 7-Methyl-3-oxo-6-octenoyl-CoA. 3-Hydroxy-3-(4-methylpent-3-en-1-yl)glutaryl-CoA <=> 7-Methyl-3-oxo-6-octenoyl-CoA + Acetate (R08090, EC 4.1.3.4). Catalysed by hydroxymethylglutaryl-CoA lyase: DM194_14505.
7-Methyl-3-oxo-6-octenoyl-CoA => 5-Methylhex-4-enoyl-CoA. 7-Methyl-3-oxo-6-octenoyl-CoA + CoA <=> 5-Methylhex-4-enoyl-CoA + Acetyl-CoA (R08091, EC 2.3.1.16). Catalysed by acetyl-CoA acyltransferase: DM194_17710.
(2E)-5-Methylhexa-2,4-dienoyl-CoA => 3-Hydroxy-5-methylhex-4-enoyl-CoA. (2E)-5-Methylhexa-2,4-dienoyl-CoA + H2O <=> 3-Hydroxy-5-methylhex-4-enoyl-CoA (R08093, EC 4.2.1.17). Catalysed by enoyl-CoA hydratase: DM194_12455.
5-Methyl-3-oxo-4-hexenoyl-CoA => 3-Methylcrotonyl-CoA. 5-Methyl-3-oxo-4-hexenoyl-CoA + CoA <=> 3-Methylcrotonyl-CoA + Acetyl-CoA (R08095, EC 2.3.1.16). Catalysed by acetyl-CoA acyltransferase: DM194_17710.
cis-2-Methyl-5-isopropylhexa-2,5-dienoyl-CoA => 3-Hydroxy-2,6-dimethyl-5-methylene-heptanoyl-CoA. cis-2-Methyl-5-isopropylhexa-2,5-dienoyl-CoA + H2O <=> 3-Hydroxy-2,6-dimethyl-5-methylene-heptanoyl-CoA (R06411, EC 4.2.1.17). Catalysed by enoyl-CoA hydratase: DM194_12455.
trans-2-Methyl-5-isopropylhexa-2,5-dienoyl-CoA => 3-Hydroxy-2,6-dimethyl-5-methylene-heptanoyl-CoA. trans-2-Methyl-5-isopropylhexa-2,5-dienoyl-CoA + H2O <=> 3-Hydroxy-2,6-dimethyl-5-methylene-heptanoyl-CoA (R06412, EC 4.2.1.17). Catalysed by enoyl-CoA hydratase: DM194_12455.
